Organism: Homo sapiens

Components:
- PID1 (PTB-containing, cubilin and LRP1-interacting protein, UniProt Q7Z2X4)
- RIPK4 (UniProt Q96T11)
- DNAH2 (Dynein axonemal heavy chain 2, UniProt Q9P225)

hu.MAP: huMAP3_01182.1
Evidence: machine learning method evidence used in automatic assertion (ECO:0008004)

Complex: Predicted complex DNAH2-PID1-RIPK4
Complex Portal accession: CPX-20756